Cell cycle organisation > DNA replication > maturation > ribonuclease H2 complex > subunit B
Carica papaya, MapMan bin assignment (PLAZA 5.0)

Identifier: 13.2.4.1.2
Parent bin: Cell cycle organisation > DNA replication > maturation > ribonuclease H2 complex

Genes assigned to this bin (1):
- Cpa.g.sc30.52
